L-valine biosynthesis in Sphaceloma murrayae

Class: Amino-acid biosynthesis. Proteins placed by automatic annotation (unreviewed entries).

Sub-pathway: L-valine from pyruvate
Step 1 of 4: acetolactate synthase (EC 2.2.1.6). Genes: CAC42_7198 (A0A2K1QPX5)
  2 pyruvate + H(+) = (2S)-2-acetolactate + CO2 [RHEA:25249]
Step 2 of 4: ketol-acid reductoisomerase (NADP(+)) (EC 1.1.1.86); ketol-acid reductoisomerase [NAD(P)(+)] (EC 1.1.1.383). Genes: CAC42_3847 (A0A2K1QS21)
  (2R)-2,3-dihydroxy-3-methylbutanoate + NADP(+) = (2S)-2-acetolactate + NADPH + H(+) [RHEA:22068]
  (2R,3R)-2,3-dihydroxy-3-methylpentanoate + NADP(+) = (S)-2-ethyl-2-hydroxy-3-oxobutanoate + NADPH + H(+) [RHEA:13493]
Step 3 of 4: dihydroxy-acid dehydratase (EC 4.2.1.9). Genes: CAC42_1420 (A0A2K1QGB4), CAC42_7356 (A0A2K1QWT3)
  (2R,3R)-2,3-dihydroxy-3-methylpentanoate = (S)-3-methyl-2-oxopentanoate + H2O [RHEA:27694]
  (2R)-2,3-dihydroxy-3-methylbutanoate = 3-methyl-2-oxobutanoate + H2O [RHEA:24809]

Not placed at a step:
Other members. Genes: CAC42_6548 (A0A2K1QFV5)
